One subsystem of KBase model GCF_000012345.1, a genome-scale metabolic model of Candidatus Pelagibacter ubique HTCC1062: 17 reactions and 3 genes.
The model file names no subsystems; reactions are grouped by the subsystem or pathway that their identifiers have in BiGG, VMH, KEGG or MetaCyc, so a group may be only a fragment of its pathway.

1. (S)-3-Hydroxyhexadecanoyl-CoA:NAD+ oxidoreductase, EC 1.1.1.211, 1.1.1.35
   NAD + (S)-3-Hydroxyhexadecanoyl-CoA ⇌ NADH + H+ + 3-Oxopalmitoyl-CoA  (cytosol)
   Genes: SAR11_RS06675

2. myristoyl-CoA:acetylCoA C-myristoyltransferase, EC 2.3.1.155, 2.3.1.16
   Acetyl-CoA + Myristoyl-CoA ⇌ CoA + 3-Oxopalmitoyl-CoA  (cytosol)
   Genes: SAR11_RS02155

3. Hexanoyl-CoA:acetyl-CoA C-acyltransferase, EC 2.3.1.16
   Acetyl-CoA + Hexanoyl-CoA ⇌ CoA + 3-Oxooctanoyl-CoA  (cytosol)
   Genes: SAR11_RS02155

4. (S)-Hydroxyoctanoyl-CoA:NAD+ oxidoreductase, EC 1.1.1.211, 1.1.1.35
   NAD + (S)-Hydroxyoctanoyl-CoA ⇌ NADH + H+ + 3-Oxooctanoyl-CoA  (cytosol)
   Genes: SAR11_RS06675

5. (S)-Hydroxydecanoyl-CoA hydro-lyase, EC 4.2.1.17, 4.2.1.74
   (S)-Hydroxydecanoyl-CoA ⇌ H2O + (2E)-Decenoyl-CoA  (cytosol)
   Genes: SAR11_RS06675 and SAR11_RS06315

6. (S)-3-Hydroxydodecanoyl-CoA hydro-lyase, EC 4.2.1.17, 4.2.1.74
   (S)-3-Hydroxydodecanoyl-CoA ⇌ H2O + (2E)-Dodecenoyl-CoA  (cytosol)
   Genes: SAR11_RS06675 and SAR11_RS06315

7. (S)-3-Hydroxytetradecanoyl-CoA:NAD+ oxidoreductase, EC 1.1.1.211, 1.1.1.35
   NAD + (S)-3-Hydroxytetradecanoyl-CoA ⇌ NADH + H+ + 3-Oxotetradecanoyl-CoA  (cytosol)
   Genes: SAR11_RS06675

8. Lauroyl-CoA:acetyl-CoA C-acyltransferase, EC 2.3.1.16
   Acetyl-CoA + Lauroyl-CoA ⇌ CoA + 3-Oxotetradecanoyl-CoA  (cytosol)
   Genes: SAR11_RS02155

9. (S)-3-Hydroxyhexadecanoyl-CoA hydro-lyase, EC 4.2.1.17, 4.2.1.74
   (S)-3-Hydroxyhexadecanoyl-CoA ⇌ H2O + (2E)-Hexadecenoyl-CoA  (cytosol)
   Genes: SAR11_RS06675 and SAR11_RS06315

10. (S)-Hydroxydecanoyl-CoA:NAD+ oxidoreductase, EC 1.1.1.211, 1.1.1.35
   NAD + (S)-Hydroxydecanoyl-CoA ⇌ NADH + H+ + 3-Oxodecanoyl-CoA  (cytosol)
   Genes: SAR11_RS06675

11. Octanoyl-CoA:acetyl-CoA C-acyltransferase, EC 2.3.1.16
   Acetyl-CoA + Octanoyl-CoA ⇌ CoA + 3-Oxodecanoyl-CoA  (cytosol)
   Genes: SAR11_RS02155

12. (S)-Hydroxyoctanoyl-CoA hydro-lyase, EC 4.2.1.17, 4.2.1.74
   (S)-Hydroxyoctanoyl-CoA ⇌ H2O + (2E)-Octenoyl-CoA  (cytosol)
   Genes: SAR11_RS06675 and SAR11_RS06315

13. Decanoyl-CoA:acetyl-CoA C-acyltransferase, EC 2.3.1.16
   Acetyl-CoA + Decanoyl-CoA ⇌ CoA + 3-Oxododecanoyl-CoA  (cytosol)
   Genes: SAR11_RS02155

14. (S)-3-Hydroxydodecanoyl-CoA:NAD+ oxidoreductase, EC 1.1.1.211, 1.1.1.35
   NAD + (S)-3-Hydroxydodecanoyl-CoA ⇌ NADH + H+ + 3-Oxododecanoyl-CoA  (cytosol)
   Genes: SAR11_RS06675

15. (S)-Hydroxyhexanoyl-CoA:NAD+ oxidoreductase, EC 1.1.1.211, 1.1.1.35
   NAD + (S)-Hydroxyhexanoyl-CoA ⇌ NADH + H+ + 3-Oxohexanoyl-CoA  (cytosol)
   Genes: SAR11_RS06675

16. butanoyl-CoA:acetyl-CoA C-butanoyltransferase, EC 2.3.1.16, 2.3.1.9
   Acetyl-CoA + Butyryl-CoA ⇌ CoA + 3-Oxohexanoyl-CoA  (cytosol)
   Genes: SAR11_RS02155 or SAR11_RS02155

17. (S)-3-Hydroxytetradecanoyl-CoA hydro-lyase, EC 4.2.1.17, 4.2.1.74
   (S)-3-Hydroxytetradecanoyl-CoA ⇌ H2O + (2E)-Tetradecenoyl-CoA  (cytosol)
   Genes: SAR11_RS06675 and SAR11_RS06315

Genes: SAR11_RS06675, SAR11_RS02155, SAR11_RS06315

Subsystem: Fatty acid elongation